D-alanine biosynthesis in Nocardiopsis composta

Class: Amino-acid biosynthesis. Proteins placed by automatic annotation (unreviewed entries).

Sub-pathway: D-alanine from L-alanine
Step 1 of 1: alanine racemase (EC 5.1.1.1). Genes: HDA36_003101 (A0A7W8VE75)
  L-alanine = D-alanine [RHEA:20249]
